Thiamine diphosphate biosynthesis in Serinicoccus chungangensis

Class: Cofactor biosynthesis. Proteins placed by automatic annotation (unreviewed entries).

Sub-pathway: 4-amino-2-methyl-5-diphosphomethylpyrimidine from 5-amino-1-(5-phospho-D-ribosyl)imidazole
Step 2 of 3: hydroxymethylpyrimidine kinase (EC 2.7.1.49); phosphooxymethylpyrimidine kinase (EC 2.7.4.7). Genes: AVL62_00285 (A0A0W8I5J5)
  4-amino-5-hydroxymethyl-2-methylpyrimidine + ATP = 4-amino-2-methyl-5-(phosphooxymethyl)pyrimidine + ADP + H(+) [RHEA:23096]
  4-amino-2-methyl-5-(phosphooxymethyl)pyrimidine + ATP = 4-amino-2-methyl-5-(diphosphooxymethyl)pyrimidine + ADP [RHEA:19893]

Sub-pathway: 4-methyl-5-(2-phosphoethyl)-thiazole from 5-(2-hydroxyethyl)-4-methylthiazole
Step 1 of 1: hydroxyethylthiazole kinase (EC 2.7.1.50). Genes: thiM (AVL62_00275, A0A0W8I4V0)
  5-(2-hydroxyethyl)-4-methylthiazole + ATP = 4-methyl-5-(2-phosphooxyethyl)-thiazole + ADP + H(+) [RHEA:24212]

Sub-pathway: thiamine diphosphate from thiamine phosphate
Step 1 of 1: thiamine-phosphate kinase (EC 2.7.4.16). Genes: thiL (AVL62_09850, A0A0W8I1S1)
  thiamine phosphate + ATP = thiamine diphosphate + ADP [RHEA:15913]
